A KEGG organism pathway
Organism: Macrosteles quadrilineatus (aster leafhopper) (Eukaryotes > Animals > Insects > other Insecta)
Genes are placed on KEGG's reference pathway by orthology. The organism may not use every step.

## Interactions and regulation (reference wiring, genes placed by orthology)
- 128990692 [ZNF143_76] binds 128997768 [HCFC1]/128997934 [HCFC1].
- 128986650 [MMAB]/129004930 [MMAB] activates Cob(II)alamin by binding.
- Cob(II)alamin binds 129003028 [MMADHC].
- Cob(II)alamin activates 129003028 [MMADHC] by binding.
- 129003028 [MMADHC] changes state to Cob(II)alamin.

## Genes
- 129003028: cobalamin trafficking protein CblD-like isoform X1 [K26006]
- 128986650: corrinoid adenosyltransferase MMAB-like [K00798; EC 2.5.1.17]
- 129004930: corrinoid adenosyltransferase MMAB-like [K00798; EC 2.5.1.17]
- 128990692: zinc finger protein 76-like [K20828]
- 128997768: host cell factor 1-like [K14966]
- 128997934: host cell factor 1-like [K14966]
- 128998187: peroxiredoxin 1-like isoform X1 [K13279; EC 1.11.1.24]

The pathway described above: Cobalamin transport and metabolism - Macrosteles quadrilineatus (aster leafhopper)
KEGG pathway mqu04980
Class: Organismal Systems > Digestive system
